Cell cycle organisation > mitosis and meiosis > chromosome segregation > kinetochore proteins > NDC80 outer kinetochore complex > component MUN/SPC24
Panicum hallii, MapMan bin assignment (PLAZA 5.0)

Identifier: 13.3.2.3.2.4
Parent bin: Cell cycle organisation > mitosis and meiosis > chromosome segregation > kinetochore proteins > NDC80 outer kinetochore complex

Genes assigned to this bin (1):
- Pahal.7G165100
